Organism: Zea mays CML333
Source: MaizeGDB_E2P2_CML333 E2P2 pathway table (computationally predicted pathway/genome database)

Steps:
1. GTP + H2O => H+ + formate + 7,8-dihydroneopterin 3'-triphosphate (EC 3.5.4.16)
   enzyme: GTP cyclohydrolase I, encoded by Zm00026ab067420, Zm00026ab436000
2. 7,8-dihydroneopterin 3'-triphosphate + H2O => H+ + 7,8-dihydroneopterin 3'-phosphate + diphosphate (EC 3.6.1.67)
   no enzyme is linked to this step in the database
3. 7,8-dihydroneopterin 3'-phosphate + H2O => D-erythro-7,8-dihydroneopterin + phosphate (EC 3.6.1)
   no enzyme is linked to this step in the database
4. D-erythro-7,8-dihydroneopterin => glycolaldehyde + 6-(hydroxymethyl)-7,8-dihydropterin (EC 4.1.2.25)
   enzyme: dihydroneopterin aldolase, encoded by Zm00026ab038980, Zm00026ab039080
5. 6-(hydroxymethyl)-7,8-dihydropterin + ATP => H+ + (7,8-dihydropterin-6-yl)methyl diphosphate + AMP (EC 2.7.6.3)
   enzyme: 2-amino-4-hydroxy-6-hydroxymethyldihydropteridine diphosphokinase, encoded by Zm00026ab323750
6. chorismate + L-glutamine => 4-amino-4-deoxychorismate + L-glutamate (EC 2.6.1.85)
   enzyme: aminodeoxychorismate synthase, encoded by Zm00026ab276190
7. 4-amino-4-deoxychorismate => H+ + 4-aminobenzoate + pyruvate (EC 4.1.3.38)
   enzyme: aminodeoxychorismate lyase, encoded by Zm00026ab118870, Zm00026ab196910, Zm00026ab240070
8. (7,8-dihydropterin-6-yl)methyl diphosphate + 4-aminobenzoate => 7,8-dihydropteroate + diphosphate (EC 2.5.1.15)
   enzyme: dihydropteroate synthase, encoded by Zm00026ab323750
   follows step 5
9. L-glutamate + 7,8-dihydropteroate + ATP => H+ + 7,8-dihydrofolate monoglutamate + phosphate + ADP (EC 6.3.2.12)
   enzyme: dihydrofolate synthase, encoded by Zm00026ab137600, Zm00026ab412530
10. a 7,8-dihydrofolate + NADPH + H+ => a tetrahydrofolate + NADP+ (EC 1.5.1.3)
   enzyme: dihydrofolate reductase, encoded by Zm00026ab081480, Zm00026ab111300, Zm00026ab112380, Zm00026ab171280, Zm00026ab181230, Zm00026ab334490
11. a tetrahydrofolate + L-glutamate + ATP => a tetrahydrofolate + ADP + phosphate (EC 6.3.2.17)
   enzyme: tetrahydrofolate synthase, encoded by Zm00026ab044240, Zm00026ab051540, Zm00026ab302510, Zm00026ab406250
12. 5,6,7,8-tetrahydrofolate + L-glutamate + ATP => 2 H+ + THF-L-glutamate + ADP + phosphate (EC 6.3.2.17)
   enzyme: tetrahydrofolate synthase, encoded by Zm00026ab044240, Zm00026ab051540, Zm00026ab302510, Zm00026ab406250
   follows step 10
13. UDP-α-D-glucose + 4-aminobenzoate => p-aminobenzoate-β-D-glucopyranosyl ester + UDP
   no enzyme is linked to this step in the database
   follows step 7
14. a 5,10-methenyltetrahydrofolate + H2O <=> an N10-formyltetrahydrofolate + H+ (EC 3.5.4.9)
   enzyme: methenyltetrahydrofolate cyclohydrolase, encoded by Zm00026ab098220, Zm00026ab210680, Zm00026ab357650
15. an N10-formyltetrahydrofolate + ADP + phosphate <=> a tetrahydrofolate + ATP + formate (EC 6.3.4.3)
   enzyme: formate--tetrahydrofolate ligase, encoded by Zm00026ab318330

Genes (25): Zm00026ab067420, Zm00026ab436000, Zm00026ab038980, Zm00026ab039080, Zm00026ab323750, Zm00026ab276190, Zm00026ab118870, Zm00026ab196910, Zm00026ab240070, Zm00026ab137600, Zm00026ab412530, Zm00026ab081480, Zm00026ab111300, Zm00026ab112380, Zm00026ab171280, Zm00026ab181230, Zm00026ab334490, Zm00026ab044240, Zm00026ab051540, Zm00026ab302510, Zm00026ab406250, Zm00026ab098220, Zm00026ab210680, Zm00026ab357650, Zm00026ab318330

The pathway described above is: tetrahydrofolate biosynthesis II

Identifier: PWY-3742
Pathway class: Folate Biosynthesis
Evidence in the reference record: computational

Summary (from the reference record of this pathway):
General information: Tetrahydrofolate (vitamin B9) and its derivatives, commonly termed folates, are vital cofactors for enzymes mediating one-carbon-transfer reactions [PMID 9190084] [PMID 10785666]. Folates are involved in a wide range of key metabolic functions including the biosynthesis of methionine, purines, thymidylate and panthotenate. In plants folates are also involved in photorespiration, amino acid metabolism and chloroplastic protein biosynthesis [PMID 11960743] [PMID 12644692]. The fluxes through C1 pathways mediated by folates are especially high for methylated compounds such as the secondary metabolites lignin, alkaloids and betaines and for primary metabolites such as choline, pectine and chlorophyll [PMID 11337394]. Although the biosynthetic steps in microbial folate biosynthesis essentially mirror the plant variant several differences are noteworthy. In contrast to the bacteria pathway (superpathway of tetrahydrofolate biosynthesis and salvage) which predominantly takes place in the cytosol, the plant variant of tetrahydrofolate biosynthesis is split between three subcellular compartments [PMID 11960743]. Several plant enzymes involved in the tetrahydrofolate biosynthesis differ from their microbial counterparts with regard to functionality, regulation and composition [PMID 9190084] [PMID 14745019] [PMID 15500462]. Plants prefer the polyglutamylated forms of folates (compare folate polyglutamylation, folate polyglutamylation II) since the turnover rate of those compounds is markedly increased [PMID 9190084] and meets the high demands for folates as observed in plants [PMID 11960743]. In addition the conjugated forms of folate facilitate the retention of the vitamin within the cell and its subcellular compartments [PMID 1916088]. Bacteria, fungi, and plants synthesize folates de novo, but humans are unable to synthesize folate and need a dietary supply. Lack of folate is the most serious vitamin deficiency decease for humans and results in reduced DNA synthesis and cell division rate. Folates are, to a varying degree, all unstable, due to the oxidative cleavage into pteridine and pPABA glutamate moieties which is additionally promoted by light. The high demand for folate in fundamental metabolic processes and their chemical susceptibility to oxygen and light may be part of the difficulties to prevent folate deficiency even in highly developed countries and has aroused intensive research to genetically engineer the folate biosynthetic pathway. Special information: Folates are tripartite molecules and are made up of pterin, p-aminobenzoate (pABA) and glutamate moieties. In plants the pterin moiety is formed from GTP in the cytosol, which couples to pABA (synthesized in plastids) in mitochondria followed by subsequent glutamylation and reduction steps which may take place in cytosol, mitochondria and plastids [PMID 11960743] [PMID 11752472]. The one-carbon units are either attached to the N-5 of the pterin moiety, to the N-10 of the pAPA moiety or are brigded in between those two (e.g. 5,10-methenyl or methylene-THF). Increased efforts in research to unravel the plant folate biosynthesis have recently resulted in the cloning of the missing plant enzymes - aminodeoxychorismate synthase (ADCS) [PMID 14745019], aminodeoxychorismate lyase (ADC lyase) [PMID 15500462] and dihydroneopterin aldolase (DHN aldolase) [PMID 15107504] [PMID 15165863]completing the enzymatic steps in folate biosynthesis. In the pABA branch a reaction unique to plants has been identified, which reversibly converts pABA to its glucose ester by a cytosolic glucosyltransferase. It has been shown that most of the pAPA in plants exists as glucose ester. Although the physiological function of this reaction remains to be elucidated the glucose ester was proposed to be involved in storage and transportation processes of pAPA [PMID 12668665]. The complete set of folate enzymes is only present in mitochondria. However, the recent discovery that folylpolyglutamate synthases are present in cytosol, mitochondria and plastids with each of them encoded by a different gene in Arabidopsis thaliana [PMID 11752472] points to the fact that at least parts of the pathway can be carried out independently in those compartments. Interestingly, the enzyme hydrolyzing the polyglutamylated folates (γ-glutamyl hydrolase) has been found to be an extracellular enzyme in plants [PMID 8912628]. Consequently, the transport and exact conversion of folates and their derivatives within the different cell compartments and their regulation pattern remains to be clarified before successfully attempting the endeavor to genetically engineer this pathway.
